L-valine degradation in Pseudoduganella aquatica

Class: Amino-acid degradation. Proteins placed by automatic annotation (unreviewed entries).

Member: 3-hydroxyisobutyrate dehydrogenase (EC 1.1.1.31). Genes: mmsB (GTP77_02525, A0A7X4KKK9)
  3-hydroxy-2-methylpropanoate + NAD(+) = 2-methyl-3-oxopropanoate + NADH + H(+) [RHEA:17681]
